Organism: Pseudomonas mucidolens. Proteins placed by automatic annotation (unreviewed entries).

Sub-pathway: D-fructose 6-phosphate from N-acetylneuraminate
Step 3 of 5: N-acylglucosamine-6-phosphate 2-epimerase (EC 5.1.3.9). Genes: SAMN05216202_1030 (A0A1H2M6W5)
  an N-acyl-D-glucosamine 6-phosphate = an N-acyl-D-mannosamine 6-phosphate [RHEA:23932]

Pathway: N-acetylneuraminate degradation (amino-sugar metabolism) in Pseudomonas mucidolens.
